Organism: Solanum lycopersicum
Source: MapMan bin assignment (PLAZA 5.0)

Genes assigned to this bin (2):
- LOC101256829 (protein GET1)
- LOC101252673 (protein GET1-like)

MapMan bin: Protein translocation > endoplasmic reticulum > GET post-translational insertion system > component GET1
Identifier: 23.3.2.2
Parent bin: Protein translocation > endoplasmic reticulum > GET post-translational insertion system
